Formaldehyde degradation in Sporothrix brasiliensis 5110

Class: One-carbon metabolism. Proteins placed by automatic annotation (unreviewed entries).

Sub-pathway: formate from formaldehyde (glutathione route)
Step 1 of 3: S-(hydroxymethyl)glutathione synthase (EC 4.4.1.22). Genes: SPBR_09183 (A0A0C2IW51)
  S-(hydroxymethyl)glutathione = glutathione + formaldehyde [RHEA:22488]
